Wybutosine-tRNA(Phe) biosynthesis in Polytolypa hystricis UAMH7299

Class: tRNA modification. Proteins placed by automatic annotation (unreviewed entries).

Member: tRNA 4-demethylwyosine synthase (AdoMet-dependent) (EC 4.1.3.44). Genes: AJ80_04810 (A0A2B7Y8B5)
  N(1)-methylguanosine(37) in tRNA(Phe) + pyruvate + S-adenosyl-L-methionine = 4-demethylwyosine(37) in tRNA(Phe) + 5'-deoxyadenosine + L-methionine + CO2 + H2O [RHEA:36347]
Member: tRNA(Phe) [7-(3-amino-3-carboxypropyl)wyosine(37)-O]-methyltransferase (EC 2.1.1.290); tRNA(Phe) {7-[3-amino-3-(methoxycarbonyl)propyl]wyosine(37)-N}-methoxycarbonyltransferase (EC 2.3.1.231). Genes: AJ80_01359 (A0A2B7Z054)
  7-[(3S)-3-amino-3-carboxypropyl]wyosine(37) in tRNA(Phe) + S-adenosyl-L-methionine = 7-[(3S)-(3-amino-3-methoxycarbonyl)propyl]wyosine(37) in tRNA(Phe) + S-adenosyl-L-homocysteine [RHEA:36903]
  7-[(3S)-(3-amino-3-methoxycarbonyl)propyl]wyosine(37) in tRNA(Phe) + S-adenosyl-L-methionine + CO2 = wybutosine(37) in tRNA(Phe) + S-adenosyl-L-homocysteine + 2 H(+) [RHEA:37119]
